Organism: Actinoalloteichus hoggarensis. Proteins placed by automatic annotation (unreviewed entries).

Member: 6-carboxytetrahydropterin synthase (EC 4.1.2.50). Genes: queD (AHOG_19720, A0A221W6L0)
  7,8-dihydroneopterin 3'-triphosphate + H2O = 6-carboxy-5,6,7,8-tetrahydropterin + triphosphate + acetaldehyde + 2 H(+) [RHEA:27966]
Member: 7-carboxy-7-deazaguanine synthase (EC 4.3.99.3). Genes: queE (AHOG_19715, A0A221W780)
  6-carboxy-5,6,7,8-tetrahydropterin + H(+) = 7-carboxy-7-carbaguanine + NH4(+) [RHEA:27974]
Member: 7-cyano-7-deazaguanine synthase (EC 6.3.4.20). Genes: queC (AHOG_19790, A0A221W7H0)
  7-carboxy-7-carbaguanine + NH4(+) + 2 ATP = 7-cyano-7-carbaguanine + 2 AMP + 2 diphosphate + 2 H(+) [RHEA:27982]

Pathway: 7-cyano-7-deazaguanine biosynthesis (purine metabolism) in Actinoalloteichus hoggarensis.
